MapMan bin: Protein homeostasis > ubiquitin-proteasome system > N-degron pathways > Arg/N-degron pathway > Arg/N-recognin activities > type-II-residues E3 ubiquitin ligase (PRT1)
Species: Vaccinium macrocarpon
Database: MapMan bin assignment (PLAZA 5.0)
Identifier: 19.2.1.2.2.2
Parent bin: Protein homeostasis > ubiquitin-proteasome system > N-degron pathways > Arg/N-degron pathway > Arg/N-recognin activities

Genes assigned to this bin (2):
- vmacro05009
- vmacro14754
